Pathway: Folate biosynthesis - Serratia quinivorans
KEGG pathway squ00790
Organism: Serratia quinivorans (Prokaryotes > Bacteria > Enterobacteria > Serratia)
Projected from a reference pathway through KEGG orthologs, so not all of it need apply to this organism.
Only part of this genome's gene assignments is listed here.
Class: Metabolism > Metabolism of cofactors and vitamins

[Tetrahydrofolate biosynthesis, GTP => THF (module M00126, complete in this genome)]
1) GTP => Formamidopyrimidine nucleoside triphosphate. GTP + H2O <=> Formamidopyrimidine nucleoside triphosphate (R00428, EC 3.5.4.16). Catalysed by GTP cyclohydrolase IA: folE (E4343_08340); GTP cyclohydrolase IB: E4343_02975.
2) Formamidopyrimidine nucleoside triphosphate => 2,5-Diaminopyrimidine nucleoside triphosphate. Formamidopyrimidine nucleoside triphosphate + H2O <=> 2,5-Diaminopyrimidine nucleoside triphosphate + Formate (R05046, EC 3.5.4.16). Catalysed by GTP cyclohydrolase IA: folE; GTP cyclohydrolase IB: E4343_02975.
3) 2,5-Diaminopyrimidine nucleoside triphosphate <=> 2,5-Diamino-6-(5'-triphosphoryl-3',4'-trihydroxy-2'-oxopentyl)-amino-4-oxopyrimidine (R05048, EC 3.5.4.16). Catalysed by GTP cyclohydrolase IA: folE; GTP cyclohydrolase IB: E4343_02975.
4) 2,5-Diamino-6-(5'-triphosphoryl-3',4'-trihydroxy-2'-oxopentyl)-amino-4-oxopyrimidine => 7,8-Dihydroneopterin 3'-triphosphate. 7,8-Dihydroneopterin 3'-triphosphate + H2O <=> 2,5-Diamino-6-(5'-triphosphoryl-3',4'-trihydroxy-2'-oxopentyl)-amino-4-oxopyrimidine (R04639, EC 3.5.4.16). Catalysed by GTP cyclohydrolase IA: folE; GTP cyclohydrolase IB: E4343_02975.
5) 7,8-Dihydroneopterin 3'-triphosphate => Dihydroneopterin phosphate. 7,8-Dihydroneopterin 3'-triphosphate + H2O <=> Dihydroneopterin phosphate + Diphosphate (R04638, EC 3.6.1.67). Catalysed by dihydroneopterin triphosphate diphosphatase: nudB (E4343_02170).
6) Dihydroneopterin phosphate => 7,8-Dihydroneopterin. Reaction R04621.
* Alternative to steps 5-6: 7,8-Dihydroneopterin 3'-triphosphate => 7,8-Dihydroneopterin. 7,8-Dihydroneopterin 3'-triphosphate + 3 H2O <=> 7,8-Dihydroneopterin + 3 Orthophosphate (R04620, EC 3.1.3.1). Catalysed by alkaline phosphatase: phoA (E4343_08505).
7) 7,8-Dihydroneopterin => 6-(Hydroxymethyl)-7,8-dihydropterin. 7,8-Dihydroneopterin <=> Glycolaldehyde + 6-(Hydroxymethyl)-7,8-dihydropterin (R03504, EC 4.1.2.25). Catalysed by 7,8-dihydroneopterin aldolase/epimerase/oxygenase: folB (E4343_19310).
8) 6-(Hydroxymethyl)-7,8-dihydropterin => 6-Hydroxymethyl-7,8-dihydropterin diphosphate. ATP + 6-(Hydroxymethyl)-7,8-dihydropterin <=> AMP + 6-Hydroxymethyl-7,8-dihydropterin diphosphate (R03503, EC 2.7.6.3). Catalysed by 2-amino-4-hydroxy-6-hydroxymethyldihydropteridine diphosphokinase: folK (E4343_20435).
9) From the product of step 7: 6-(Hydroxymethyl)-7,8-dihydropterin => Dihydropteroate. 6-(Hydroxymethyl)-7,8-dihydropterin + 4-Aminobenzoate <=> Dihydropteroate + H2O (R03066, EC 2.5.1.15). Catalysed by dihydropteroate synthase: folP (E4343_14240).
10) From the product of step 8: 6-Hydroxymethyl-7,8-dihydropterin diphosphate => Dihydropteroate. 6-Hydroxymethyl-7,8-dihydropterin diphosphate + 4-Aminobenzoate <=> Diphosphate + Dihydropteroate (R03067, EC 2.5.1.15). Catalysed by dihydropteroate synthase: folP.
11) Dihydropteroate => Dihydrofolate. ATP + Dihydropteroate + L-Glutamate <=> ADP + Orthophosphate + Dihydrofolate (R02237, EC 6.3.2.12, 6.3.2.17). Catalysed by dihydrofolate synthase / folylpolyglutamate synthase: folC (E4343_24110).
12) Dihydrofolate <=> Tetrahydrofolate. Tetrahydrofolate + NAD+ <=> Dihydrofolate + NADH + H+ (R00936, EC 1.5.1.3). Catalysed by dihydrofolate reductase: folA (E4343_13010); dihydromonapterin reductase / dihydrofolate reductase: folM (E4343_03275). Alternatively: Tetrahydrofolate + NADP+ <=> Dihydrofolate + NADPH + H+ (R00939, EC 1.5.1.3). Catalysed by dihydrofolate reductase: folA; dihydromonapterin reductase / dihydrofolate reductase: folM.

[PreQ1 biosynthesis, GTP => 7-Aminomethyl-7-deazaguanine (module M00988, complete in this genome)]
1) GTP => Formamidopyrimidine nucleoside triphosphate. Reaction R00428 (folE, E4343_02975), as in step 1 of module M00126.
2) Formamidopyrimidine nucleoside triphosphate => 2,5-Diaminopyrimidine nucleoside triphosphate. Reaction R05046 (folE, E4343_02975), as in step 2 of module M00126.
3) 2,5-Diaminopyrimidine nucleoside triphosphate => 2,5-Diamino-6-(5'-triphosphoryl-3',4'-trihydroxy-2'-oxopentyl)-amino-4-oxopyrimidine. Reaction R05048 (folE, E4343_02975), as in step 3 of module M00126.
4) 2,5-Diamino-6-(5'-triphosphoryl-3',4'-trihydroxy-2'-oxopentyl)-amino-4-oxopyrimidine => 7,8-Dihydroneopterin 3'-triphosphate. Reaction R04639 (folE, E4343_02975), as in step 4 of module M00126.
5) 7,8-Dihydroneopterin 3'-triphosphate => 6-Carboxy-5,6,7,8-tetrahydropterin. 7,8-Dihydroneopterin 3'-triphosphate + H2O <=> 6-Carboxy-5,6,7,8-tetrahydropterin + Acetaldehyde + Triphosphate (R09959, EC 4.1.2.50). Catalysed by 6-pyruvoyltetrahydropterin/6-carboxytetrahydropterin synthase: queD (E4343_12515).
6) 6-Carboxy-5,6,7,8-tetrahydropterin => 7-Carboxy-7-carbaguanine. 6-Carboxy-5,6,7,8-tetrahydropterin <=> 7-Carboxy-7-carbaguanine + Ammonia (R10002, EC 4.3.99.3). Catalysed by 7-carboxy-7-deazaguanine synthase: queE (E4343_12530).
7) 7-Carboxy-7-carbaguanine => 7-Cyano-7-carbaguanine. 2 ATP + Ammonia + 7-Carboxy-7-carbaguanine <=> 2 AMP + 2 Diphosphate + 7-Cyano-7-carbaguanine (R09978, EC 6.3.4.20). Catalysed by 7-cyano-7-deazaguanine synthase: queC (E4343_10940).
8) 7-Cyano-7-carbaguanine => 7-Aminomethyl-7-carbaguanine. 7-Aminomethyl-7-carbaguanine + 2 NADP+ <=> 7-Cyano-7-carbaguanine + 2 NADPH + 2 H+ (R07605, EC 1.7.1.13). Catalysed by 7-cyano-7-deazaguanine reductase: queF (E4343_19770), queF (E4343_21430).

[Molybdenum cofactor biosynthesis, GTP => molybdenum cofactor (module M00880, complete in this genome)]
1) GTP => (8S)-3',8-Cyclo-7,8-dihydroguanosine 5'-triphosphate. GTP + S-Adenosyl-L-methionine + Reduced acceptor <=> (8S)-3',8-Cyclo-7,8-dihydroguanosine 5'-triphosphate + 5'-Deoxyadenosine + L-Methionine + Acceptor (R09394, EC 4.1.99.22). Catalysed by GTP 3',8-cyclase: moaA (E4343_09630).
2) (8S)-3',8-Cyclo-7,8-dihydroguanosine 5'-triphosphate => Precursor Z. (8S)-3',8-Cyclo-7,8-dihydroguanosine 5'-triphosphate + H2O <=> Precursor Z + Diphosphate (R11372, EC 4.6.1.17). Catalysed by cyclic pyranopterin monophosphate synthase: moaC (E4343_09620).
3) Precursor Z => Molybdopterin. Precursor Z + 2 Thiocarboxy-[sulfur-carrier protein] <=> Molybdopterin + 2 Sulfur-carrier protein (R09395, EC 2.8.1.12). Catalysed by molybdopterin synthase catalytic subunit: moaE (E4343_09610).
4) Molybdopterin => Adenylated molybdopterin. ATP + Molybdopterin <=> Diphosphate + Adenylated molybdopterin (R09726, EC 2.7.7.75). Catalysed by molybdopterin adenylyltransferase: moaB (E4343_09625); molybdopterin adenylyltransferase: E4343_13180.
5) Adenylated molybdopterin => Molybdoenzyme molybdenum cofactor. Adenylated molybdopterin + Molybdate <=> Molybdoenzyme molybdenum cofactor + AMP + H2O (R09735, EC 2.10.1.1). Catalysed by molybdopterin molybdotransferase: moeA (E4343_08405).

[Further reactions]
* GTP => 2,5-Diamino-6-(5-phospho-D-ribosylamino)pyrimidin-4(3H)-one. GTP + 4 H2O <=> Formate + 2,5-Diamino-6-(5-phospho-D-ribosylamino)pyrimidin-4(3H)-one + 2 Orthophosphate (R00425, EC 3.5.4.25). Catalysed by GTP cyclohydrolase II: ribA (E4343_02845).
* 7,8-Dihydroneopterin 3'-triphosphate => 6-Pyruvoyltetrahydropterin. 7,8-Dihydroneopterin 3'-triphosphate <=> 6-Pyruvoyltetrahydropterin + Triphosphate (R04286, EC 4.2.3.12). Catalysed by 6-pyruvoyltetrahydropterin/6-carboxytetrahydropterin synthase: queD.
* 7,8-Dihydroneopterin 3'-triphosphate <=> 7,8-Dihydromonapterin 3'-triphosphate (R11082, EC 5.1.99.7). Catalysed by D-erythro-7,8-dihydroneopterin triphosphate epimerase: folX (E4343_24160).
* 7,8-Dihydroneopterin => 7,8-Dihydroxanthopterin. 7,8-Dihydroneopterin + Oxygen <=> 7,8-Dihydroxanthopterin + Formate + Glycolaldehyde (R11037, EC 1.13.11.81). Catalysed by 7,8-dihydroneopterin aldolase/epimerase/oxygenase: folB.
* 7,8-Dihydroneopterin <=> 7,8-Dihydromonapterin (R11073, EC 5.1.99.8). Catalysed by 7,8-dihydroneopterin aldolase/epimerase/oxygenase: folB.
* 7,8-Dihydromonapterin => 5,6,7,8-Tetrahydromonapterin. 5,6,7,8-Tetrahydromonapterin + NADP+ <=> 7,8-Dihydromonapterin + NADPH + H+ (R11019, EC 1.5.1.50). Catalysed by dihydromonapterin reductase / dihydrofolate reductase: folM.
* 4-(beta-D-Ribofuranosyl)aniline 5'-phosphate + 6-Hydroxymethyl-7,8-dihydropterin diphosphate => N-[(7,8-Dihydropterin-6-yl)methyl]-4-(beta-D-ribofuranosyl)aniline 5'-phosphate. 6-Hydroxymethyl-7,8-dihydropterin diphosphate + 4-(beta-D-Ribofuranosyl)aniline 5'-phosphate <=> N-[(7,8-Dihydropterin-6-yl)methyl]-4-(beta-D-ribofuranosyl)aniline 5'-phosphate + Diphosphate (R10339, EC 2.5.1.105). Catalysed by 7,8-dihydropterin-6-yl-methyl-4-(beta-D-ribofuranosyl)aminobenzene 5'-phosphate synthase: E4343_16145.
* Dihydrofolate <=> Folate. Dihydrofolate + NAD+ <=> Folate + NADH + H+ (R02235, EC 1.5.1.3). Catalysed by dihydrofolate reductase: folA.
* Folate => Tetrahydrofolate. Tetrahydrofolate + 2 NAD+ <=> Folate + 2 NADH + 2 H+ (R00937, EC 1.5.1.3). Catalysed by dihydrofolate reductase: folA.
* Tetrahydrofolate <=> THF-L-glutamate. ATP + Tetrahydrofolate + L-Glutamate <=> ADP + Orthophosphate + THF-L-glutamate (R00942, EC 6.3.2.17). Catalysed by dihydrofolate synthase / folylpolyglutamate synthase: folC.
* Folate => Tetrahydrofolate. Tetrahydrofolate + 2 NADP+ <=> Folate + 2 NADPH + 2 H+ (R00940, EC 1.5.1.3). Catalysed by dihydrofolate reductase: folA.
* Dihydrofolate <=> Folate. Dihydrofolate + NADP+ <=> Folate + NADPH + H+ (R02236, EC 1.5.1.3). Catalysed by dihydrofolate reductase: folA.
* 7,8-Dihydrobiopterin => Tetrahydrobiopterin. Tetrahydrobiopterin + NADP+ <=> 7,8-Dihydrobiopterin + NADPH + H+ (R11765, EC 1.5.1.3). Catalysed by dihydrofolate reductase: folA.
* Molybdoenzyme molybdenum cofactor => Guanylyl molybdenum cofactor. Molybdoenzyme molybdenum cofactor + GTP <=> Guanylyl molybdenum cofactor + Diphosphate (R11581, EC 2.7.7.77). Catalysed by molybdenum cofactor guanylyltransferase: mobA (E4343_16385).
* Molybdoenzyme molybdenum cofactor => Cytidylyl molybdenum cofactor. Molybdoenzyme molybdenum cofactor + CTP <=> Cytidylyl molybdenum cofactor + Diphosphate (R11582, EC 2.7.7.76). Catalysed by molybdenum cofactor cytidylyltransferase: E4343_20270.
* Chorismate => 4-Amino-4-deoxychorismate. Chorismate + L-Glutamine <=> 4-Amino-4-deoxychorismate + L-Glutamate (R01716, EC 2.6.1.85). Catalysed by para-aminobenzoate synthetase component II: E4343_17845; para-aminobenzoate synthetase component I: pabB (E4343_02015).
* 4-Amino-4-deoxychorismate => 4-Aminobenzoate. 4-Amino-4-deoxychorismate <=> 4-Aminobenzoate + Pyruvate (R05553, EC 4.1.3.38). Catalysed by 4-amino-4-deoxychorismate lyase: pabC (E4343_06610).
* THF-polyglutamate <=> THF-polyglutamate. ATP + THF-polyglutamate(n) + L-Glutamate <=> ADP + Orthophosphate + THF-polyglutamate(n+1) (R04241, EC 6.3.2.17). Catalysed by dihydrofolate synthase / folylpolyglutamate synthase: folC.

[Modules complete in this genome]
* Tetrahydrofolate biosynthesis, GTP => THF (M00126)
* Molybdenum cofactor biosynthesis, GTP => molybdenum cofactor (M00880)
* PreQ1 biosynthesis, GTP => 7-Aminomethyl-7-deazaguanine (M00988)
